Phosphatidylglycerol biosynthesis in Buttiauxella izardii

Class: Phospholipid metabolism. Proteins placed by automatic annotation (unreviewed entries).

Sub-pathway: phosphatidylglycerol from CDP-diacylglycerol
Step 1 of 2: CDP-diacylglycerol--glycerol-3-phosphate 1-phosphatidyltransferase (EC 2.7.8.5). Genes: pgsA (D6029_09515, A0A3A5JZ58)
  a CDP-1,2-diacyl-sn-glycerol + sn-glycerol 3-phosphate = a 1,2-diacyl-sn-glycero-3-phospho-(1'-sn-glycero-3'-phosphate) + CMP + H(+) [RHEA:12593]
Step 2 of 2: phosphatidylglycerophosphatase (EC 3.1.3.27). Genes: D6029_21400 (A0A3A5JS35)
  a 1,2-diacyl-sn-glycero-3-phospho-(1'-sn-glycero-3'-phosphate) + H2O = a 1,2-diacyl-sn-glycero-3-phospho-(1'-sn-glycerol) + phosphate [RHEA:33751]
